# Two-component system - Streptococcus pseudopneumoniae
KEGG pathway std02020
Organism: Streptococcus pseudopneumoniae (Prokaryotes > Bacteria > Bacilli > Streptococcus)
Projected from a reference pathway through KEGG orthologs, so not all of it need apply to this organism.
Class: Environmental Information Processing > Signal transduction

Interactions and regulation (reference wiring, genes placed by orthology)
  Orthophosphate is linked to SPPN_10565 [phoR] (relation type not given).
  SPPN_10565 [phoR] activates SPPN_10560 [phoB1] by phosphorylation.
  Potassium cation activates SPPN_03620 [kdpD].
  SPPN_03620 [kdpD] activates SPPN_03625 [kdpE] by phosphorylation.
  SPPN_03625 [kdpE] induces expression of SPPN_03635 [kdpA], SPPN_03640 [kdpB] and SPPN_03645 [kdpC].
  Bacitracin/Ramoplanin A2/Vancomycin is linked to SPPN_02290 [liaS] (relation type not given).
  SPPN_02290 [liaS] activates SPPN_02285 [liaR] by phosphorylation.
  SPPN_02285 [liaR] induces expression of SPPN_02290 [liaS] and SPPN_02285 [liaR].
  SPPN_10285 [desK] activates SPPN_10280 [desR] by phosphorylation.
  SPPN_05940 [vicK] activates SPPN_05945 [vicR] by phosphorylation.
  Bacitracin is linked to the complex of SPPN_06455 [braE] + SPPN_06460 [braD] (relation type not given).
  SPPN_00915 [saeS] activates SPPN_00910 [saeR] by phosphorylation.
  SPPN_04095 [ciaH] inhibits SPPN_04090 [ciaR].
  SPPN_04090 [ciaR] induces expression of SPPN_04090 [ciaR] and SPPN_04095 [ciaH].
  SPPN_08880 [agrC] activates SPPN_08885 [agrA] by phosphorylation.
  SPPN_11375 [comC] is linked to SPPN_00615 [comD]/SPPN_11370 [comD] via CSP.
  SPPN_00615 [comD]/SPPN_11370 [comD] activates SPPN_00620 [comE]/SPPN_11365 [comE] by phosphorylation.
  SPPN_00620 [comE]/SPPN_11365 [comE] induces expression of SPPN_00750 [comA], SPPN_00755 [comB], SPPN_11375 [comC], SPPN_00615 [comD]/SPPN_11370 [comD], SPPN_00620 [comE]/SPPN_11365 [comE] and SPPN_00070 [comX1_2]/SPPN_10310 [comX1_2].
  SPPN_01545 [yesM]/SPPN_03460 [yesM] activates SPPN_01550 [yesN] by phosphorylation.
  SPPN_06455 [braE] activates SPPN_07955 [braS].
  SPPN_07955 [braS] activates SPPN_07960 [braR] by phosphorylation.
  SPPN_07960 [braR] induces expression of SPPN_06460 [braD] and SPPN_06455 [braE].

Genes
  SPPN_10565: sensor histidine kinase [K07636; EC 2.7.13.3]
  SPPN_10560: alkaline phosphatase synthesis transcriptional regulatory proteinphoP [K07658]
  SPPN_06955: phosphate ABC transporter periplasmic protein [K02040]
  SPPN_10570: phosphate ABC superfamily transporter phosphate-binding protein [K02040]
  SPPN_11385: serine protease [K04771; EC 3.4.21.107]
  SPPN_03620: osmosensitive K+ channel sensor histidine kinase [K07646; EC 2.7.13.3]
  SPPN_03625: osmosensitive K+ channel response regulator [K07667]
  SPPN_03635: potassium-transporting ATPase subunit A [K01546]
  SPPN_03640: potassium-transporting ATPase subunit B [K01547; EC 7.2.2.6]
  SPPN_03645: potassium-transporting ATPase subunit C [K01548]
  SPPN_05940: sensory box sensor histidine kinase [K07652; EC 2.7.13.3]
  SPPN_05945: CheY-like receiver/winged-helix DNA-binding domain-containing response regulator [K07668]
  dnaA (SPPN_00005): chromosomal replication initiation protein [K02313]
  SPPN_00915: histidine kinase [K10681; EC 2.7.13.3]
  SPPN_00910: response regulator [K10682]
  SPPN_06455: ABC-type antimicrobial peptide transport system, permease component [K19084]
  SPPN_06460: antimicrobial peptide ABC transporter ATPase [K19083]
  SPPN_07955: histidine kinase [K19081; EC 2.7.13.3]
  SPPN_07960: response regulator [K19082]
  SPPN_11120: D-alanine--poly(phosphoribitol) ligase subunit 1 [K03367; EC 6.1.1.13]
  SPPN_11115: protein DltB [K03739]
  SPPN_11110: D-alanine--poly(phosphoribitol) ligase subunit 2 [K14188; EC 6.1.1.13]
  SPPN_11105: dltD protein [K03740]
  SPPN_04095: signal transduction histidine kinase [K14982; EC 2.7.13.3]
  SPPN_04090: CheY-like receiver/winged-helix DNA-binding domain-containing response regulator [K14983]
  SPPN_03310: D-alanyl-D-alanine carboxypeptidase [K07260; EC 3.4.17.14]
  SPPN_08880: sensor histidine kinase BlpH [K07706; EC 2.7.13.3]
  SPPN_08885: response regulator [K07707]
  SPPN_00750: transport ATP-binding protein ComA [K12292; EC 3.4.22.-]
  SPPN_00755: transport protein ComB [K12293]
  SPPN_11375: competence-stimulating peptide type 1 [K12415]
  SPPN_00615: histidine kinase [K12294; EC 2.7.13.3]
  SPPN_11370: ComD [K12294; EC 2.7.13.3]
  SPPN_00620: response regulator [K12295]
  SPPN_11365: LytR/AlgR family response regulator [K12295]
  SPPN_00070: hypothetical protein [K12296]
  SPPN_10310: hypothetical protein [K12296]
  SPPN_07775: oxalate:formate antiporter [K08177]
  SPPN_00050: beta-lactamase class A [K01467; EC 3.5.2.6]
  SPPN_10285: histidine kinase [K07778; EC 2.7.13.3]
  SPPN_10280: DNA-binding response regulator [K07693]
  SPPN_02290: histidine kinase [K11617; EC 2.7.13.3]
  SPPN_02285: response regulator [K11618]
  SPPN_02950: glutamine synthetase [K01915; EC 6.3.1.2]
  SPPN_01545: sensor histidine kinase [K07718; EC 2.7.13.3]
  SPPN_03460: histidine kinase [K07718; EC 2.7.13.3]
  SPPN_01550: response regulator [K07720]
  SPPN_10370: hypothetical protein [K25307; EC 3.1.3.48]
